# Steroid degradation - Chitinimonas koreensis
KEGG pathway cks00984
Organism: Chitinimonas koreensis (Prokaryotes > Bacteria > Betaproteobacteria > Chitinimonas)
Projected from a reference pathway through KEGG orthologs, so not all of it need apply to this organism.
Class: Metabolism > Xenobiotics biodegradation and metabolism

Reactions
* Cholesterol => Cholest-4-en-3-one. Cholesterol + Oxygen <=> Cholest-4-en-3-one + Hydrogen peroxide (R01459, EC 1.1.3.6). Catalysed by cholesterol oxidase: H9L41_04955.
* 3-[(3aS,4S,5R,7aS)-5-Hydroxy-7a-methyl-1-oxooctahydro-1H-inden-4-yl]-3-oxopropanoyl-CoA => Acetyl-CoA + (3aS,4S,5R,7aS)-5-Hydroxy-7a-methyl-1-oxooctahydro-1H-indene-4-carboxyl-CoA. 3-[(3aS,4S,5R,7aS)-5-Hydroxy-7a-methyl-1-oxooctahydro-1H-inden-4-yl]-3-oxopropanoyl-CoA + CoA <=> (3aS,4S,5R,7aS)-5-Hydroxy-7a-methyl-1-oxooctahydro-1H-indene-4-carboxyl-CoA + Acetyl-CoA (R13479, EC 2.3.1.16). Catalysed by acetyl-CoA acyltransferase: H9L41_16355.
* 9-Carboxy-6-methyl-3,7-dioxononanoyl-CoA => Acetyl-CoA + 7-Carboxy-4-methyl-5-oxoheptanoyl-CoA. 9-Carboxy-6-methyl-3,7-dioxononanoyl-CoA + CoA <=> 7-Carboxy-4-methyl-5-oxoheptanoyl-CoA + Acetyl-CoA (R13483, EC 2.3.1.16). Catalysed by acetyl-CoA acyltransferase: H9L41_16355.
* 3,24-Dioxocholest-4-en-26-oyl-CoA => Propanoyl-CoA + 3-Oxochol-4-en-24-oyl-CoA. 3,24-Dioxocholest-4-en-26-oyl-CoA + CoA <=> 3-Oxochol-4-en-24-oyl-CoA + Propanoyl-CoA (R13467, EC 2.3.1.16). Catalysed by acetyl-CoA acyltransferase: H9L41_16355.
* 3,22-Dioxochol-4-en-24-oyl-CoA => Acetyl-CoA + 3-Oxopregnene-20-carboxyl-CoA. 3,22-Dioxochol-4-en-24-oyl-CoA + CoA <=> 3-Oxopregnene-20-carboxyl-CoA + Acetyl-CoA (R13471, EC 2.3.1.16). Catalysed by acetyl-CoA acyltransferase: H9L41_16355.
